Pyrimidine metabolism - Anser brachyrhynchus (Pink-footed goose)
KEGG pathway abrc00240
Organism: Anser brachyrhynchus (Pink-footed goose)
The steps and any description are KEGG's general ones. This genome's genes are matched to them by orthology.
Only part of this genome's gene assignments is listed here.
Class: Metabolism > Nucleotide metabolism

Reactions:
  3-Ureidopropionate => beta-Alanine. 3-Ureidopropionate + H2O <=> beta-Alanine + CO2 + Ammonia (R00905, EC 3.5.1.6). Catalysed by beta-ureidopropionase: UPB1 (308179614).
  (R)-3-Ureidoisobutyrate => (R)-3-Amino-2-methylpropanoate. (R)-3-Ureidoisobutyrate + H2O <=> (R)-3-Amino-2-methylpropanoate + CO2 + Ammonia (R04666, EC 3.5.1.6). Catalysed by beta-ureidopropionase: UPB1.
  L-Glutamine => Carbamoyl phosphate. 2 ATP + L-Glutamine + HCO3- + H2O <=> 2 ADP + Orthophosphate + L-Glutamate + Carbamoyl phosphate (R00575, EC 6.3.5.5). Catalysed by carbamoyl-phosphate synthase / aspartate carbamoyltransferase / dihydroorotase: CAD (308191639).
  Carbamoyl phosphate => N-Carbamoyl-L-aspartate. Carbamoyl phosphate + L-Aspartate <=> Orthophosphate + N-Carbamoyl-L-aspartate (R01397, EC 2.1.3.2). Catalysed by carbamoyl-phosphate synthase / aspartate carbamoyltransferase / dihydroorotase: CAD.
  N-Carbamoyl-L-aspartate <=> (S)-Dihydroorotate. (S)-Dihydroorotate + H2O <=> N-Carbamoyl-L-aspartate (R01993, EC 3.5.2.3). Catalysed by carbamoyl-phosphate synthase / aspartate carbamoyltransferase / dihydroorotase: CAD.
  UDP => dUDP. dUDP + Thioredoxin disulfide + H2O <=> Thioredoxin + UDP (R02018, EC 1.17.4.1). Catalysed by ribonucleoside-diphosphate reductase subunit M2: RRM2B (308189961).
  dTMP => dTDP. ATP + dTMP <=> ADP + dTDP (R02094, EC 2.7.4.9). Catalysed by dTMP kinase: DTYMK (308200020).
  UMP => Uridine. UMP + H2O <=> Uridine + Orthophosphate (R00963, EC 3.1.3.5). Catalysed by 5'-nucleotidase: NT5M (308178594), NT5C1A (308182324), LOC308182872 (308182872), LOC308193105 (308193105), LOC308196697 (308196697), NT5C2 (308197048).
  Uridine => UMP. ATP + Uridine <=> ADP + UMP (R00964, EC 2.7.1.48). Catalysed by uridine kinase: UCKL1 (308179123), UCK1 (308180475), LOC308192214 (308192214), UCK2 (308198856).
  Uracil <=> Pseudouridine 5'-phosphate. Uracil + D-Ribose 5-phosphate <=> Pseudouridine 5'-phosphate + H2O (R01055, EC 4.2.1.70). Catalysed by pseudouridylate synthase / pseudouridine kinase: LOC308184252 (308184252).
  Uridine => UMP. UTP + Uridine <=> UDP + UMP (R00967). Catalysed by uridine kinase: UCKL1, UCK1, LOC308192214, UCK2.
  Uridine => UMP. GTP + Uridine <=> GDP + UMP (R00968, EC 2.7.1.48). Catalysed by uridine kinase: UCKL1, UCK1, LOC308192214, UCK2.
  Uridine => UMP. ITP + Uridine <=> IDP + UMP (R00970). Catalysed by uridine kinase: UCKL1, UCK1, LOC308192214, UCK2.
  Uridine <=> Uracil. Uridine + Orthophosphate <=> Uracil + alpha-D-Ribose 1-phosphate (R01876, EC 2.4.2.3). Catalysed by uridine phosphorylase: UPP1 (308190465).
  Uridine => UMP. dGTP + Uridine <=> dGDP + UMP (R01880). Catalysed by uridine kinase: UCKL1, UCK1, LOC308192214, UCK2.
  Uridine => UMP. dTTP + Uridine <=> dTDP + UMP (R02097). Catalysed by uridine kinase: UCKL1, UCK1, LOC308192214, UCK2.
  Uridine => UMP. dCTP + Uridine <=> dCDP + UMP (R02327). Catalysed by uridine kinase: UCKL1, UCK1, LOC308192214, UCK2.
  Uridine => UMP. dUTP + Uridine <=> dUDP + UMP (R02332). Catalysed by uridine kinase: UCKL1, UCK1, LOC308192214, UCK2.
  UDP => UMP. UDP + H2O <=> UMP + Orthophosphate (R00155, EC 3.6.1.5). Catalysed by apyrase: LOC308180430 (308180430), LOC308180436 (308180436), ENTPD3 (308190901), ENTPD1 (308197094).
  dUMP => dUDP. ATP + dUMP <=> ADP + dUDP (R02098, EC 2.7.4.9). Catalysed by dTMP kinase: DTYMK.
  dUMP => Deoxyuridine. dUMP + H2O <=> Deoxyuridine + Orthophosphate (R02102, EC 3.1.3.5, 3.1.3.89). Catalysed by 5'-nucleotidase: NT5M, NT5C1A, LOC308182872, LOC308193105, LOC308196697, NT5C2; 5'-deoxynucleotidase: HDDC2 (308192565).
  Deoxyuridine => dUMP. ATP + Deoxyuridine <=> ADP + dUMP (R02099, EC 2.7.1.21). Catalysed by thymidine kinase: TK2 (308176727), TK1 (308179994).
  Deoxyuridine <=> Uracil. Deoxyuridine + Orthophosphate <=> Uracil + 2-Deoxy-D-ribose 1-phosphate (R02484, EC 2.4.2.3, 2.4.2.4). Catalysed by uridine phosphorylase: UPP1; thymidine phosphorylase: TYMP (308196913).
  dTMP => Thymidine. dTMP + H2O <=> Thymidine + Orthophosphate (R01569, EC 3.1.3.5, 3.1.3.89). Catalysed by 5'-nucleotidase: NT5M, NT5C1A, LOC308182872, LOC308193105, LOC308196697, NT5C2; 5'-deoxynucleotidase: HDDC2.
  Thymidine => dTMP. ATP + Thymidine <=> ADP + dTMP (R01567, EC 2.7.1.21). Catalysed by thymidine kinase: TK2, TK1.
  Thymidine <=> Thymine + 2-Deoxy-D-ribose 1-phosphate. Thymidine + Orthophosphate <=> Thymine + 2-Deoxy-D-ribose 1-phosphate (R01570, EC 2.4.2.4). Catalysed by thymidine phosphorylase: TYMP.
  dTDP => dTMP. dTDP + H2O <=> dTMP + Orthophosphate (R02092, EC 3.6.1.5). Catalysed by apyrase: LOC308180430, LOC308180436, ENTPD3, ENTPD1.
  dTTP => dTDP. dTTP + H2O <=> dTDP + Orthophosphate (R02095, EC 3.6.1.5). Catalysed by apyrase: LOC308180430, LOC308180436, ENTPD3, ENTPD1.
  dTTP => dTMP. dTTP + H2O <=> dTMP + Diphosphate (R11323, EC 3.6.1.9). Catalysed by ectonucleotide pyrophosphatase/phosphodiesterase family member 1/3: ENPP1 (308191459), ENPP3 (308191460).
  UTP => UDP. UTP + H2O <=> UDP + Orthophosphate (R00159, EC 3.6.1.5). Catalysed by apyrase: LOC308180430, LOC308180436, ENTPD3, ENTPD1.
  UTP => UMP. UTP + H2O <=> UMP + Diphosphate (R00662, EC 3.6.1.9). Catalysed by ectonucleotide pyrophosphatase/phosphodiesterase family member 1/3: ENPP1, ENPP3.
  CTP => CMP. CTP + H2O <=> CMP + Diphosphate (R00515, EC 3.6.1.9). Catalysed by ectonucleotide pyrophosphatase/phosphodiesterase family member 1/3: ENPP1, ENPP3.
  Cytidine => CMP. ATP + Cytidine <=> ADP + CMP (R00513, EC 2.7.1.48). Catalysed by uridine kinase: UCKL1, UCK1, LOC308192214, UCK2.
  CMP => Cytidine. CMP + H2O <=> Cytidine + Orthophosphate (R00511, EC 3.1.3.5). Catalysed by 5'-nucleotidase: NT5M, NT5C1A, LOC308182872, LOC308193105, LOC308196697, NT5C2.
  Cytidine => CMP. UTP + Cytidine <=> UDP + CMP (R00516). Catalysed by uridine kinase: UCKL1, UCK1, LOC308192214, UCK2.
  CDP => CMP. CDP + H2O <=> CMP + Orthophosphate (R00514, EC 3.6.1.5). Catalysed by apyrase: LOC308180430, LOC308180436, ENTPD3, ENTPD1.
  CDP => dCDP. dCDP + Thioredoxin disulfide + H2O <=> Thioredoxin + CDP (R02024, EC 1.17.4.1). Catalysed by ribonucleoside-diphosphate reductase subunit M2: RRM2B.
  dCMP => Deoxycytidine. dCMP + H2O <=> Deoxycytidine + Orthophosphate (R01664, EC 3.1.3.5, 3.1.3.89). Catalysed by 5'-nucleotidase: NT5M, NT5C1A, LOC308182872, LOC308193105, LOC308196697, NT5C2; 5'-deoxynucleotidase: HDDC2.
  Cytidine => CMP. GTP + Cytidine <=> GDP + CMP (R00517, EC 2.7.1.48). Catalysed by uridine kinase: UCKL1, UCK1, LOC308192214, UCK2.
  Cytidine => CMP. dATP + Cytidine <=> dADP + CMP (R01548). Catalysed by uridine kinase: UCKL1, UCK1, LOC308192214, UCK2.
  Cytidine => CMP. dGTP + Cytidine <=> dGDP + CMP (R02091). Catalysed by uridine kinase: UCKL1, UCK1, LOC308192214, UCK2.
  Cytidine => CMP. dCTP + Cytidine <=> dCDP + CMP (R02371). Catalysed by uridine kinase: UCKL1, UCK1, LOC308192214, UCK2.
  Cytidine => CMP. dUTP + Cytidine <=> dUDP + CMP (R02372). Catalysed by uridine kinase: UCKL1, UCK1, LOC308192214, UCK2.
  CTP => CDP. CTP + H2O <=> CDP + Orthophosphate (R00569, EC 3.6.1.5). Catalysed by apyrase: LOC308180430, LOC308180436, ENTPD3, ENTPD1.
  Pseudouridine => Pseudouridine 5'-phosphate. ATP + Pseudouridine <=> ADP + Pseudouridine 5'-phosphate (R03315, EC 2.7.1.83). Catalysed by pseudouridylate synthase / pseudouridine kinase: LOC308184252.
